# Taurine and hypotaurine metabolism - Ensifer adhaerens OV14
KEGG pathway ead00430
Organism: Ensifer adhaerens OV14 (Prokaryotes > Bacteria > Alphaproteobacteria > Ensifer)
The steps and any description are KEGG's general ones. This genome's genes are matched to them by orthology.
Class: Metabolism > Metabolism of other amino acids

## Phosphate acetyltransferase-acetate kinase pathway, acetyl-CoA => acetate (module M00579, complete in this genome)
1. Acetyl-CoA <=> Acetyl phosphate. Acetyl-CoA + Orthophosphate <=> CoA + Acetyl phosphate (R00230, EC 2.3.1.8). Catalysed by phosphate acetyltransferase: dme (OV14_a1357), pta (OV14_b0394).
2. Acetyl phosphate <=> Acetate. ATP + Acetate <=> ADP + Acetyl phosphate (R00315, EC 2.7.2.1). Catalysed by acetate kinase: ackA (OV14_b0393).

## Further reactions
* Sulfoacetaldehyde => Acetyl phosphate + Sulfite. Sulfoacetaldehyde + Orthophosphate <=> Acetyl phosphate + Sulfite (R05651, EC 2.3.3.15). Catalysed by sulfoacetaldehyde acetyltransferase: OV14_a1355.
* L-Glutamate => 2-Oxoglutarate. L-Glutamate + NAD+ + H2O <=> 2-Oxoglutarate + Ammonia + NADH + H+ (R00243, EC 1.4.1.2). Catalysed by glutamate dehydrogenase: OV14_0852.
* Taurine => Sulfoacetaldehyde. Taurine + H2O + 2 Ferricytochrome c <=> Sulfoacetaldehyde + Ammonia + 2 Ferrocytochrome c + 2 H+ (R01685, EC 1.4.2.-). Catalysed by taurine dehydrogenase large subunit: OV14_a1354.
* Taurine => 5-L-Glutamyl-taurine. (5-L-Glutamyl)-peptide + Taurine <=> Peptide + 5-L-Glutamyl-taurine (R01687, EC 2.3.2.2). Catalysed by gamma-glutamyltranspeptidase / glutathione hydrolase: OV14_a1833, OV14_a0083, OV14_b0534.
* L-Alanine <=> Pyruvate. L-Alanine + NAD+ + H2O <=> Pyruvate + Ammonia + NADH + H+ (R00396, EC 1.4.1.1). Catalysed by alanine dehydrogenase: OV14_2810.

## Modules complete in this genome
* Phosphate acetyltransferase-acetate kinase pathway, acetyl-CoA => acetate (M00579)
